LPS lipid A biosynthesis in Modicisalibacter muralis

Class: Bacterial outer membrane biogenesis. Proteins placed by automatic annotation (unreviewed entries).

Member: UDP-N-acetylglucosamine diphosphorylase (EC 2.7.7.23); glucosamine-1-phosphate N-acetyltransferase (EC 2.3.1.157). Genes: glmU (SAMN05661010_01898, A0A1G9KSS6)
  N-acetyl-alpha-D-glucosamine 1-phosphate + UTP + H(+) = UDP-N-acetyl-alpha-D-glucosamine + diphosphate [RHEA:13509]
  alpha-D-glucosamine 1-phosphate + acetyl-CoA = N-acetyl-alpha-D-glucosamine 1-phosphate + CoA + H(+) [RHEA:13725]
Member: UDP-3-O-(3-hydroxymyristoyl)glucosamine N-acyltransferase (EC 2.3.1.191). Genes: lpxD (SAMN05661010_03582, A0A1G9R3I7)
  a UDP-3-O-[(3R)-3-hydroxyacyl]-alpha-D-glucosamine + a (3R)-hydroxyacyl-[ACP] = a UDP-2-N,3-O-bis[(3R)-3-hydroxyacyl]-alpha-D-glucosamine + holo-[ACP] + H(+) [RHEA:53836]
Member: lipid-A-disaccharide synthase (EC 2.4.1.182). Genes: lpxB (SAMN05661010_03579, A0A1G9R3F8)
  a lipid X + a UDP-2-N,3-O-bis[(3R)-3-hydroxyacyl]-alpha-D-glucosamine = a lipid A disaccharide + UDP + H(+) [RHEA:67828]
